Purine salvage in Gluconacetobacter diazotrophicus PA1 5 ATCC 49037

Genome GCF_000021325.1 (Alphaproteobacteria); 3 of 5 orthologous groups present.

- XapA, Purine nucleoside phosphorylase (COG0005; EC 2.4.2.1): GDIA_RS01415 (WP_012553046.1, 305 aa)
- Apt, Adenine/guanine phosphoribosyltransferases (COG0503; EC 2.4.2.7): GDIA_RS10330 (WP_012224590.1, 176 aa)
- Hpt1, Hypoxanthine phosphoribosyltransferase (COG2236; EC  2.4.2.8;EC 2.4.2.22): GDIA_RS15765 (WP_012554777.1, 160 aa)
Not found in this genome: DeoD (COG0813), HptA (COG0634)
